Glycolysis / Gluconeogenesis - Croceiramulus getboli
KEGG pathway cget00010
Organism: Croceiramulus getboli (Prokaryotes > Bacteria > Bacteroidota > Croceiramulus)
Genes are placed on KEGG's reference pathway by orthology. The organism may not use every step.
Only part of this genome's gene assignments is listed here.
Class: Metabolism > Carbohydrate metabolism

[Reactions]
- Phosphoenolpyruvate => Pyruvate. ATP + Pyruvate <=> ADP + Phosphoenolpyruvate (R00200, EC 2.7.1.40). Catalysed by pyruvate kinase: pyk (P8624_05070).
- Enzyme N6-(dihydrolipoyl)lysine <=> Enzyme N6-(lipoyl)lysine. Enzyme N6-(dihydrolipoyl)lysine + NAD+ <=> Enzyme N6-(lipoyl)lysine + NADH + H+ (R07618, EC 1.8.1.4). Catalysed by dihydrolipoyl dehydrogenase: lpdA (P8624_09840), lpdA (P8624_12505).
- Acetate => Acetyl-CoA. ATP + Acetate + CoA <=> AMP + Diphosphate + Acetyl-CoA (R00235, EC 6.2.1.1). Catalysed by acetyl-CoA synthetase: acs (P8624_03980).
